iMK735 (YeastsModels): Fatty Acid  Biosynthesis
Organism: Yarrowia lipolytica CLIB122
67 reactions and 22 genes.

reaction | equation | compartment | EC | gene rule | PMID
acetyl CoA C acetyltransferase | 2 Acetyl CoA <=> Acetoacetyl CoA + Coenzyme A | cytosol | 2.3.1.9 | YALI0B08536g and YALI0E11099g | -
acetyl CoA C acetyltransferase mitochondrial | 2 Acetyl CoA <=> Acetoacetyl CoA + Coenzyme A | mitochondria | 2.3.1.9 | YALI0B08536g and YALI0E11099g | -
acetyl CoA carboxylase reversible reaction | Acetyl CoA + ATP + Bicarbonate <=> ADP + H + Malonyl CoA + Phosphate | cytosol | 6.4.1.2 | YALI0C11407g | -
fatty acid synthase n C100 | 3 H + Malonyl CoA + 2 Nicotinamide adenine dinucleotide phosphate reduced + octanoate n C80 => CO2 + Coenzyme A + Decanoate n C100 + H2O + 2 Nicotinamide adenine dinucleotide phosphate | cytosol | 2.3.1.85 | YALI0E23185g and YALI0B15059g and YALI0B19382g | -
fatty acid synthase n C120 | Decanoate n C100 + 3 H + Malonyl CoA + 2 Nicotinamide adenine dinucleotide phosphate reduced => CO2 + Coenzyme A + Dodecanoate n C120 + H2O + 2 Nicotinamide adenine dinucleotide phosphate | cytosol | 2.3.1.85 | YALI0B15059g and YALI0B19382g and YALI0C11407g and YALI0E23185g | -
fatty acyl ACP hydrolase | Dodecanoyl ACP n C120ACP + H2O <=> acyl carrier protein + Dodecanoate n C120 + H | cytosol | 3.1.2.14 | YALI0B15059g and YALI0B19382g | -
Acetyl CoA ACP transacylase | acyl carrier protein + Acetyl CoA <=> Acetyl ACP + Coenzyme A | cytosol | 2.3.1.86 | YALI0B15059g | -
fatty acyl ACP hydrolase | H2O + Myristoyl ACP n C140ACP <=> acyl carrier protein + H + tetradecanoate n C140 | cytosol | 3.1.2.14 | YALI0B15059g | -
fatty acyl ACP hydrolase | H2O + cis tetradec 7 enoyl acyl carrier protein n C141 <=> acyl carrier protein + H + tetradecenoate n C141 | cytosol | 3.1.2.14 | YALI0B15059g and YALI0B19382g | -
fatty acyl ACP hydrolase | H2O + Palmitoyl ACP n C160ACP <=> acyl carrier protein + H + Hexadecanoate n C160 | cytosol | 3.1.2.14 | YALI0B15059g and YALI0B19382g | -
fatty acyl ACP hydrolase | H2O + cis hexadec 9 enoyl acyl carrier protein n C161 <=> acyl carrier protein + H + Hexadecenoate n C161 | cytosol | 2.3.1.86 | YALI0B15059g and YALI0B19382g | -
fatty acyl ACP hydrolase | H2O + Octadecanoyl ACP n C180ACP <=> acyl carrier protein + H + octadecanoate n C180 | cytosol | 2.3.1.86 | YALI0B15059g and YALI0B19382g | -
fatty acyl ACP hydrolase | H2O + cis octadec 11 enoyl acyl carrier protein n C181 <=> acyl carrier protein + H + octadecenoate n C181 | cytosol | 3.1.2.14 | YALI0B15059g and YALI0B19382g | -
fatty acyl ACP hydrolase | H2O + Octadecynoyl ACP n C182ACP <=> acyl carrier protein + H + octadecadienoate n C182 | cytosol | 3.1.2.14 | YALI0B15059g and YALI0B19382g | -
Malonyl CoA ACP transacylase | acyl carrier protein + Malonyl CoA <=> Coenzyme A + Malonyl acyl carrier protein | cytosol | 2.3.1.86 | YALI0B15059g and YALI0B19382g | -
fatty acid CoA ligase octadecynoate | ATP + Coenzyme A + octadecadienoate n C182 => AMP + Octadecynoyl CoA n C182CoA + Diphosphate | cytosol | 6.2.1.3 | YALI0D17864g | -
fatty acid CoA ligase octadecenoate | ATP + Coenzyme A + octadecenoate n C181 => AMP + Octadecenoyl CoA n C181CoA + Diphosphate | cytosol | 6.2.1.3 | YALI0D17864g | -
Oleoyl CoA desaturase n C181CoA n C182CoA | H + Nicotinamide adenine dinucleotide phosphate reduced + O2 + Octadecenoyl CoA n C181CoA => 2 H2O + Nicotinamide adenine dinucleotide phosphate + Octadecynoyl CoA n C182CoA | cytosol | 1.14.19.1 | - | -
fatty acid CoA ligase octadecanoate | ATP + Coenzyme A + octadecanoate n C180 => AMP + Diphosphate + Stearoyl CoA n C180CoA | cytosol | 6.2.1.3 | YALI0D17864g | -
stearoyl CoA desaturase n C180CoA n C181CoA | H + Nicotinamide adenine dinucleotide phosphate reduced + O2 + Stearoyl CoA n C180CoA => 2 H2O + Nicotinamide adenine dinucleotide phosphate + Octadecenoyl CoA n C181CoA | cytosol | 1.14.19.1 | YALI0C05951g | -
fatty acid synthase n C240 lumped reaction | 9 H + 3 Malonyl CoA + 6 Nicotinamide adenine dinucleotide phosphate reduced + octadecanoate n C180 => 3 CO2 + 3 Coenzyme A + 3 H2O + 6 Nicotinamide adenine dinucleotide phosphate + tetracosanoate n C240 | cytosol | 2.3.1.85 | YALI0B20196g | -
fatty acid synthase n C260 | 3 H + Malonyl CoA + 2 Nicotinamide adenine dinucleotide phosphate reduced + tetracosanoate n C240 => CO2 + Coenzyme A + H2O + hexacosanoate n C260 + 2 Nicotinamide adenine dinucleotide phosphate | cytosol | 2.3.1.85 | YALI0B20196g | -
fatty acid CoA ligase hexadecenoate | ATP + Coenzyme A + Hexadecenoate n C161 => AMP + Hexadecenoyl CoA n C161CoA + Diphosphate | cytosol | 6.2.1.3 | YALI0D17864g | -
fatty acid CoA ligase hexadecanoate | ATP + Coenzyme A + Hexadecanoate n C160 => AMP + Palmitoyl CoA n C160CoA + Diphosphate | cytosol | 6.2.1.3 | YALI0D17864g | -
Palmitoyl CoA desaturase n C160CoA n C161CoA | H + Nicotinamide adenine dinucleotide phosphate reduced + O2 + Palmitoyl CoA n C160CoA => 2 H2O + Hexadecenoyl CoA n C161CoA + Nicotinamide adenine dinucleotide phosphate | cytosol | 1.14.19.1 | YALI0C05951g | -
fatty acyl CoA synthase n C180CoA | 3 H + Malonyl CoA + 2 Nicotinamide adenine dinucleotide phosphate reduced + Palmitoyl CoA n C160CoA => CO2 + Coenzyme A + H2O + 2 Nicotinamide adenine dinucleotide phosphate + Stearoyl CoA n C180CoA | cytosol | 2.3.1.86 | YALI0B15059g and YALI0B19382g and YALI0C11407g and YALI0E23185g | -
fatty acid synthase n C180 | 3 H + Hexadecanoate n C160 + Malonyl CoA + 2 Nicotinamide adenine dinucleotide phosphate reduced => CO2 + Coenzyme A + H2O + 2 Nicotinamide adenine dinucleotide phosphate + octadecanoate n C180 | cytosol | 2.3.1.85 | YALI0B15059g and YALI0B19382g and YALI0C11407g and YALI0E23185g | -
fatty acid CoA ligase tetradecenoate | ATP + Coenzyme A + tetradecenoate n C141 => AMP + Diphosphate + Tetradecenoyl CoA n C141CoA | cytosol | 6.2.1.3 | YALI0D17864g | -
fatty acid CoA ligase tetradecanoate | ATP + Coenzyme A + tetradecanoate n C140 => AMP + Diphosphate + Tetradecanoyl CoA n C140CoA | cytosol | 6.2.1.3 | YALI0D17864g | -
Myristicoyl CoA desaturase n C140CoA n C141CoA | H + Nicotinamide adenine dinucleotide phosphate reduced + O2 + Tetradecanoyl CoA n C140CoA => 2 H2O + Nicotinamide adenine dinucleotide phosphate + Tetradecenoyl CoA n C141CoA | cytosol | 1.14.19.1 | - | -
fatty acyl CoA synthase n C160CoA | 3 H + Malonyl CoA + 2 Nicotinamide adenine dinucleotide phosphate reduced + Tetradecanoyl CoA n C140CoA => CO2 + Coenzyme A + H2O + 2 Nicotinamide adenine dinucleotide phosphate + Palmitoyl CoA n C160CoA | cytosol | 2.3.1.86 | YALI0B15059g and YALI0B19382g and YALI0C11407g and YALI0E23185g | -
fatty acid synthase n C160 | 3 H + Malonyl CoA + 2 Nicotinamide adenine dinucleotide phosphate reduced + tetradecanoate n C140 => CO2 + Coenzyme A + H2O + Hexadecanoate n C160 + 2 Nicotinamide adenine dinucleotide phosphate | cytosol | 2.3.1.85 | YALI0B15059g and YALI0B19382g and YALI0C11407g and YALI0E23185g | -
fatty acid synthase n C140 | Dodecanoate n C120 + 3 H + Malonyl CoA + 2 Nicotinamide adenine dinucleotide phosphate reduced => CO2 + Coenzyme A + H2O + 2 Nicotinamide adenine dinucleotide phosphate + tetradecanoate n C140 | cytosol | 2.3.1.85 | YALI0B15059g and YALI0B19382g and YALI0C11407g and YALI0E23185g | -
fatty acyl CoA synthase n C100CoA | 3 H + Malonyl CoA + 2 Nicotinamide adenine dinucleotide phosphate reduced + Octanoyl CoA n C80CoA => CO2 + Coenzyme A + Decanoyl CoA n C100CoA + H2O + 2 Nicotinamide adenine dinucleotide phosphate | cytosol | 2.3.1.86 | YALI0B15059g and YALI0B19382g and YALI0C11407g and YALI0E23185g | -
fatty acyl CoA synthase n C120CoA | Decanoyl CoA n C100CoA + 3 H + Malonyl CoA + 2 Nicotinamide adenine dinucleotide phosphate reduced => CO2 + Coenzyme A + Dodecanoyl CoA n C120CoA + H2O + 2 Nicotinamide adenine dinucleotide phosphate | cytosol | 2.3.1.86 | YALI0B15059g and YALI0B19382g and YALI0C11407g and YALI0E23185g | -
fatty acyl CoA synthase n C140CoA | Dodecanoyl CoA n C120CoA + 3 H + Malonyl CoA + 2 Nicotinamide adenine dinucleotide phosphate reduced => CO2 + Coenzyme A + H2O + 2 Nicotinamide adenine dinucleotide phosphate + Tetradecanoyl CoA n C140CoA | cytosol | 2.3.1.86 | YALI0B15059g and YALI0B19382g and YALI0C11407g and YALI0E23185g | -
fatty acyl CoA synthase n C80CoA lumped reaction | Acetyl CoA + 9 H + 3 Malonyl CoA + 6 Nicotinamide adenine dinucleotide phosphate reduced => 3 CO2 + 3 Coenzyme A + 3 H2O + 6 Nicotinamide adenine dinucleotide phosphate + Octanoyl CoA n C80CoA | cytosol | 2.3.1.86 | YALI0B15059g and YALI0B19382g and YALI0C11407g and YALI0E23185g | -
fatty acid synthase n C80 lumped reaction | Acetyl CoA + 8 H + 3 Malonyl CoA + 6 Nicotinamide adenine dinucleotide phosphate reduced => 3 CO2 + 4 Coenzyme A + 2 H2O + 6 Nicotinamide adenine dinucleotide phosphate + octanoate n C80 | cytosol | 2.3.1.85 | YALI0B15059g and YALI0B19382g and YALI0C11407g and YALI0E23185g | -
fatty acid CoA ligase decanoate peroxisomal | ATP + Coenzyme A + Decanoate n C100 <=> AMP + Decanoyl CoA n C100CoA + Diphosphate | peroxisome | 6.2.1.3 | YALI0D17864g | -
fatty acid CoA ligase dodecanoate peroxisomal | ATP + Coenzyme A + Dodecanoate n C120 <=> AMP + Dodecanoyl CoA n C120CoA + Diphosphate | peroxisome | 6.2.1.3 | YALI0D17864g | -
fatty acid CoA ligase tetradecanoate peroxisomal | ATP + Coenzyme A + tetradecanoate n C140 <=> AMP + Diphosphate + Tetradecanoyl CoA n C140CoA | peroxisome | 6.2.1.3 | YALI0D17864g | -
fatty acid CoA ligase tetradecenoate peroxisomal | ATP + Coenzyme A + tetradecenoate n C141 <=> AMP + Diphosphate + Tetradecenoyl CoA n C141CoA | peroxisome | 6.2.1.3 | YALI0D17864g | -
fatty acid CoA ligase hexadecanoate peroxisomal | Hexadecanoate n C160 <=> Palmitoyl CoA n C160CoA | peroxisome | 6.2.1.3 | YALI0D17864g | -
fatty acid CoA ligase hexadecenoate peroxisomal | ATP + Coenzyme A + Hexadecenoate n C161 <=> AMP + Hexadecenoyl CoA n C161CoA + Diphosphate | peroxisome | 6.2.1.3 | YALI0D17864g | -
fatty acid CoA ligase n C240 peroxisomal | ATP + Coenzyme A + tetracosanoate n C240 <=> AMP + Diphosphate + tetracosanoyl CoA n C240CoA | peroxisome | 6.2.1.3 | YALI0E16016g | -
fatty acid CoA ligase n C260 peroxisomal | ATP + Coenzyme A + hexacosanoate n C260 <=> AMP + Hexacosanoyl CoA n C260CoA + Diphosphate | peroxisome | 6.2.1.3 | YALI0E16016g | -
fatty acid CoA ligase octanoate peroxisomal | ATP + Coenzyme A + octanoate n C80 <=> AMP + Octanoyl CoA n C80CoA + Diphosphate | peroxisome | 6.2.1.2 | YALI0D17864g | -
3 hydroxyacyl CoA dehydrogenase | S 3 Hydroxyacyl CoA + Nicotinamide adenine dinucleotide <=> 3 Oxoacyl CoA + H + Nicotinamide adenine dinucleotide reduced | peroxisome | 1.1.1.35 | YALI0E15378p | -
3 ketoacyl CoA thiolase peroxisomal | 3 Oxoacyl CoA + Coenzyme A => Acetyl CoA + Acyl CoA | peroxisome | 2.3.1.16 | YALI0E18568g | -
NAD diphosphatase peroxisomal | H2O + Nicotinamide adenine dinucleotide => AMP + 2 H + NMN | peroxisome | 3.6.1.22 | YALI0F08283g | -
nicotinamide nucleotide adenylyltransferase | ATP + H + NMN => Nicotinamide adenine dinucleotide + Diphosphate | cytosol | 2.7.7.1 | YALI0E25652g | -
DECANE DEHYDROGENASE YL | Decanal n C100 C10H20O + Nicotinamide adenine dinucleotide + H2O => Decanoate n C100 + Nicotinamide adenine dinucleotide reduced + H | cytosol | 1.2.1.3 | YALI0B01298g and YALI0C03025g and YALI0E00264g and YALI0F23793g | -
fatty acid CoA ligase hexanoate peroxisomal YL | ATP + Coenzyme A + hexanoate C6H12O2 C <=> AMP + hexanoyl CoA C6H12O2 C27H42N7O17P3S C + Diphosphate | peroxisome | 6.2.1.3 | YALI0D17864g | -
fatty acid CoA ligase butanoate peroxisomal | ATP + Coenzyme A + butanoate C4H8O2 C <=> AMP + butanoyl CoA C4H8O2 C25H42N7O17P3S C + Diphosphate | peroxisome | 6.2.1.3 | YALI0D17864g | -
Acetyl CoA ACP transacylase | acyl carrier protein + Acetyl CoA <=> Acetyl ACP + Coenzyme A | mitochondria | 2.3.1.86 | YALI0B15059g | -
fatty acyl ACP synthase n C80ACP mitochondrial lumped reaction | Acetyl ACP + 9 H + 3 Malonyl acyl carrier protein + 6 Nicotinamide adenine dinucleotide phosphate reduced => 3 acyl carrier protein + 3 CO2 + 3 H2O + 6 Nicotinamide adenine dinucleotide phosphate + Octanoyl ACP n C80ACP | mitochondria | - | YALI0D14850g and YALI0D24629g and YALI0F30679g and YALI0C19965g | -
Malonyl CoA ACP transacylase mitochondrial | acyl carrier protein + Malonyl CoA <=> Coenzyme A + Malonyl acyl carrier protein | mitochondria | 2.3.1.39 | - | -
fatty acyl ACP synthase n C100ACP mitochondrial | 3 H + Malonyl acyl carrier protein + 2 Nicotinamide adenine dinucleotide phosphate reduced + Octanoyl ACP n C80ACP => acyl carrier protein + CO2 + Decanoyl ACP n C100ACP + H2O + 2 Nicotinamide adenine dinucleotide phosphate | mitochondria | - | YALI0D14850g and YALI0D24629g and YALI0F30679g and YALI0C19965g | -
fatty acyl ACP synthase n C120ACP mitochondrial | Decanoyl ACP n C100ACP + 3 H + Malonyl acyl carrier protein + 2 Nicotinamide adenine dinucleotide phosphate reduced => acyl carrier protein + CO2 + Dodecanoyl ACP n C120ACP + H2O + 2 Nicotinamide adenine dinucleotide phosphate | mitochondria | - | YALI0D14850g and YALI0D24629g and YALI0F30679g and YALI0C19965g | -
fatty acyl ACP synthase n C140ACP mitochondrial | Dodecanoyl ACP n C120ACP + 3 H + Malonyl acyl carrier protein + 2 Nicotinamide adenine dinucleotide phosphate reduced => acyl carrier protein + CO2 + H2O + Myristoyl ACP n C140ACP + 2 Nicotinamide adenine dinucleotide phosphate | mitochondria | - | YALI0D14850g and YALI0D24629g and YALI0F30679g and YALI0C19965g | -
fatty acyl ACP synthase n C160ACP mitochondrial | 3 H + Malonyl acyl carrier protein + Myristoyl ACP n C140ACP + 2 Nicotinamide adenine dinucleotide phosphate reduced => acyl carrier protein + CO2 + H2O + 2 Nicotinamide adenine dinucleotide phosphate + Palmitoyl ACP n C160ACP | mitochondria | - | YALI0D14850g and YALI0D24629g and YALI0F30679g and YALI0C19965g | -
fatty acyl ACP synthase n C180ACP mitochondrial | 3 H + Malonyl acyl carrier protein + 2 Nicotinamide adenine dinucleotide phosphate reduced + Palmitoyl ACP n C160ACP => acyl carrier protein + CO2 + H2O + 2 Nicotinamide adenine dinucleotide phosphate + Octadecanoyl ACP n C180ACP | mitochondria | - | YALI0D14850g and YALI0D24629g and YALI0F30679g and YALI0C19965g | -
fatty acyl ACP synthase n C181ACP mitochondrial | 4 H + Malonyl acyl carrier protein + 3 Nicotinamide adenine dinucleotide phosphate reduced + O2 + Palmitoyl ACP n C160ACP => acyl carrier protein + CO2 + 3 H2O + 3 Nicotinamide adenine dinucleotide phosphate + cis octadec 11 enoyl acyl carrier protein n C181 | mitochondria | - | YALI0D14850g and YALI0D24629g and YALI0F30679g and YALI0C19965g | -
fatty acyl ACP synthase n C182ACP mitochondrial | 5 H + Malonyl acyl carrier protein + 4 Nicotinamide adenine dinucleotide phosphate reduced + 2 O2 + Palmitoyl ACP n C160ACP => acyl carrier protein + CO2 + 5 H2O + 4 Nicotinamide adenine dinucleotide phosphate + Octadecynoyl ACP n C182ACP | mitochondria | - | YALI0D14850g and YALI0D24629g and YALI0F30679g and YALI0C19965g | -
fatty acyl ACP synthase n C161ACP mitochondrial | 4 H + Malonyl acyl carrier protein + Myristoyl ACP n C140ACP + 3 Nicotinamide adenine dinucleotide phosphate reduced + O2 => acyl carrier protein + CO2 + 3 H2O + cis hexadec 9 enoyl acyl carrier protein n C161 + 3 Nicotinamide adenine dinucleotide phosphate | mitochondria | - | YALI0D14850g and YALI0D24629g and YALI0F30679g and YALI0C19965g | -
fatty acyl ACP synthase n C141ACP mitochondrial | Dodecanoyl ACP n C120ACP + 4 H + Malonyl acyl carrier protein + 3 Nicotinamide adenine dinucleotide phosphate reduced + O2 => acyl carrier protein + CO2 + 3 H2O + 3 Nicotinamide adenine dinucleotide phosphate + cis tetradec 7 enoyl acyl carrier protein n C141 | mitochondria | - | YALI0D14850g and YALI0D24629g and YALI0F30679g and YALI0C19965g | -
Boundary reactions, extra_organism, leaves the system: Dodecanoate n C120.

Genes: YALI0B08536g, YALI0E11099g, YALI0C11407g, YALI0B15059g, YALI0C05951g, YALI0B19382g, YALI0D17864g, YALI0E16016g, YALI0E23185g, YALI0D14850g, YALI0D24629g, YALI0F30679g, YALI0C19965g, YALI0B20196g, YALI0E15378p, YALI0E18568g, YALI0F08283g, YALI0E25652g, YALI0B01298g, YALI0C03025g, YALI0E00264g, YALI0F23793g